Organism: Trochodendron aralioides
Source: MapMan bin assignment (PLAZA 5.0)

Genes assigned to this bin (1):
- TAR383G1087

MapMan bin: Secondary metabolism > betaines > glycinebetaine biosynthesis > choline monooxygenase
Identifier: 9.3.1.1
Parent bin: Secondary metabolism > betaines > glycinebetaine biosynthesis
